Purine and Pyrimidine Biosynthesis in Thioalkalivibrio denitrificans ALJD
Subsystem of EMBL GEMs Thioalkalivibrio denitrificans ALJD, a genome-scale metabolic model of Thioalkalivibrio denitrificans ALJD. It holds 21 reactions and 26 genes.
The model file names no subsystems; reactions are grouped by the subsystem or pathway that their identifiers have in BiGG, VMH, KEGG or MetaCyc, so a group may be only a fragment of its pathway.

1. Adenylosuccinate synthase, EC 6.3.4.4
   L-Aspartate + GTP + IMP => N6-(1,2-Dicarboxyethyl)-AMP + GDP + 2 H+ + Phosphate  (cytosol)

2. Adenylsuccinate lyase, EC 4.3.2.2
   N6-(1,2-Dicarboxyethyl)-AMP <=> AMP + Fumarate  (cytosol)
   Genes: WP_077280360.1

3. Adenylosuccinate lyase, EC 4.3.2.2
   (S)-2-[5-Amino-1-(5-phospho-D-ribosyl)imidazole-4-carboxamido]succinate <=> 5-Amino-1-(5-Phospho-D-ribosyl)imidazole-4-carboxamide + Fumarate  (cytosol)
   Genes: WP_077280360.1

4. Phosphoribosylaminoimidazolecarboxamide formyltransferase, EC 2.1.2.3
   10-Formyltetrahydrofolate + 5-Amino-1-(5-Phospho-D-ribosyl)imidazole-4-carboxamide <=> 5-Formamido-1-(5-phospho-D-ribosyl)imidazole-4-carboxamide + 5,6,7,8-Tetrahydrofolate  (cytosol)
   Genes: WP_077280387.1

5. IMP cyclohydrolase, EC 3.5.4.10
   H2O + IMP <=> 5-Formamido-1-(5-phospho-D-ribosyl)imidazole-4-carboxamide  (cytosol)
   Genes: WP_077280387.1

6. Phosphoribosylglycinamide formyltransferase, EC 2.1.2.2
   10-Formyltetrahydrofolate + N1-(5-Phospho-D-ribosyl)glycinamide <=> N2-Formyl-N1-(5-phospho-D-ribosyl)glycinamide + H+ + 5,6,7,8-Tetrahydrofolate  (cytosol)
   Genes: WP_077278224.1

7. Phosphoribosylformylglycinamidine synthase, EC 6.3.5.3
   ATP + N2-Formyl-N1-(5-phospho-D-ribosyl)glycinamide + L-Glutamine + H2O => ADP + 2-(Formamido)-N1-(5-phospho-D-ribosyl)acetamidine + L-Glutamate + H+ + Phosphate  (cytosol)
   Genes: WP_077279745.1

8. Phosphoribosylaminoimidazole synthase, EC 6.3.3.1
   ATP + 2-(Formamido)-N1-(5-phospho-D-ribosyl)acetamidine => ADP + 5-amino-1-(5-phospho-D-ribosyl)imidazole + 2 H+ + Phosphate  (cytosol)
   Genes: WP_077278225.1

9. Aspartate carbamoyltransferase, EC 2.1.3.2
   L-Aspartate + Carbamoyl phosphate => N-Carbamoyl-L-aspartate + H+ + Phosphate  (cytosol)
   Genes: WP_077277407.1 or WP_077278256.1 or WP_077278586.1

10. Dihydroorotase, EC 3.5.2.3
   (S)-Dihydroorotate + H2O <=> N-Carbamoyl-L-aspartate + H+  (cytosol)
   Genes: WP_077277408.1 or WP_077278586.1 or WP_077278961.1

11. CTP synthase (glutamine), EC 6.3.4.2
   ATP + L-Glutamine + H2O + UTP => ADP + CTP + L-Glutamate + 2 H+ + Phosphate  (cytosol)
   Genes: WP_077277852.1

12. Dihydroorotic acid (menaquinone-8)
   (S)-Dihydroorotate + Menaquinone 8 => Menaquinol 8 + Orotate  (cytosol)
   Genes: WP_077277409.1 and WP_077280279.1

13. Orotate phosphoribosyltransferase, EC 2.4.2.10
   Orotidine 5'-phosphate + Diphosphate <=> Orotate + 5-Phospho-alpha-D-ribose 1-diphosphate  (cytosol)
   Genes: WP_077278287.1

14. Glutamine phosphoribosyldiphosphate amidotransferase, EC 2.4.2.14
   L-Glutamine + H2O + 5-Phospho-alpha-D-ribose 1-diphosphate => L-Glutamate + Diphosphate + 5-Phospho-beta-D-ribosylamine  (cytosol)
   Genes: WP_077279985.1

15. Phosphoribosylglycinamide synthase, EC 6.3.4.13
   ATP + Glycine + 5-Phospho-beta-D-ribosylamine <=> ADP + N1-(5-Phospho-D-ribosyl)glycinamide + H+ + Phosphate  (cytosol)
   Genes: WP_077279544.1

16. GAR transformylase-T, EC 2.1.2.-
   ATP + Formate + N1-(5-Phospho-D-ribosyl)glycinamide => ADP + N2-Formyl-N1-(5-phospho-D-ribosyl)glycinamide + H+ + Phosphate  (cytosol)
   Genes: WP_077280268.1

17. IMP dehydrogenase, EC 1.1.1.205
   H2O + IMP + NAD+ => H+ + NADH + Xanthosine 5'-phosphate  (cytosol)
   Genes: WP_077277605.1 or WP_077278057.1 or WP_077278106.1 or WP_077279592.1 or WP_077279864.1

18. GMP synthase, EC 6.3.5.2
   ATP + Ammonium + Xanthosine 5'-phosphate => AMP + GMP + 2 H+ + Diphosphate  (cytosol)
   Genes: WP_077279385.1

19. GMP synthase, EC 6.3.5.2
   ATP + L-Glutamine + H2O + Xanthosine 5'-phosphate => AMP + L-Glutamate + GMP + 2 H+ + Diphosphate  (cytosol)
   Genes: WP_077278107.1 or WP_077279385.1

20. Orotidine-5'-phosphate decarboxylase, EC 4.1.1.23
   H+ + Orotidine 5'-phosphate => CO2 + UMP  (cytosol)
   Genes: WP_077278471.1

21. Phosphoribosylaminoimidazolesuccinocarboxamide synthase, EC 6.3.2.6
   5-amino-1-(5-phospho-D-ribosyl)imidazole-4-carboxylate + L-Aspartate + ATP => (S)-2-[5-Amino-1-(5-phospho-D-ribosyl)imidazole-4-carboxamido]succinate + ADP + H+ + Phosphate  (cytosol)
   Genes: WP_077277385.1